Selenocysteinyl-tRNA(Sec) biosynthesis in Brevibacillus centrosporus

Class: Aminoacyl-tRNA biosynthesis. Proteins placed by automatic annotation (unreviewed entries).

Sub-pathway: L-seryl-tRNA(Sec) from L-serine and tRNA(Sec)
Step 1 of 1: serine--tRNA ligase (EC 6.1.1.11). Genes: serS (SAMN05518846_1188, A0A1I4BPK1)
  tRNA(Ser) + L-serine + ATP = L-seryl-tRNA(Ser) + AMP + diphosphate + H(+) [RHEA:12292]
  tRNA(Sec) + L-serine + ATP = L-seryl-tRNA(Sec) + AMP + diphosphate + H(+) [RHEA:42580]
